DTDP-L-rhamnose biosynthesis in Pilimelia terevasa

Class: Carbohydrate biosynthesis. Proteins placed by automatic annotation (unreviewed entries).

Other members. Genes: GCM10010124_13340 (A0A8J3BNL5)
